Spermidine biosynthesis in Heliophilum fasciatum

Class: Amine and polyamine biosynthesis. Proteins placed by automatic annotation (unreviewed entries).

Sub-pathway: spermidine from putrescine
Step 1 of 1: spermidine synthase (EC 2.5.1.16). Genes: speE (EDD73_10153, A0A4R2S107)
  S-adenosyl 3-(methylsulfanyl)propylamine + putrescine = S-methyl-5'-thioadenosine + spermidine + H(+) [RHEA:12721]
